Ubiquinone biosynthesis in Xiphophorus couchianus

Class: Cofactor biosynthesis. Proteins placed by automatic annotation (unreviewed entries).

Member: 2-methoxy-6-polyprenyl-1,4-benzoquinol methylase (EC 2.1.1.201). Genes: COQ5 (A0A3B5LRP5)
  a 2-methoxy-6-(all-trans-polyprenyl)benzene-1,4-diol + S-adenosyl-L-methionine = a 5-methoxy-2-methyl-3-(all-trans-polyprenyl)benzene-1,4-diol + S-adenosyl-L-homocysteine + H(+) [RHEA:28286]
Member: 3-demethoxyubiquinol 3-hydroxylase (EC 1.14.99.60). Genes: COQ7 (A0A3B5LWL6)
  a 5-methoxy-2-methyl-3-(all-trans-polyprenyl)benzene-1,4-diol + AH2 + O2 = a 3-demethylubiquinol + A + H2O [RHEA:50908]
Member: 4-hydroxy-3-methoxy-5-polyprenylbenzoate decarboxylase (EC 4.1.1.130). Genes: COQ4 (A0A3B5L153)
  a 4-hydroxy-3-methoxy-5-(all-trans-polyprenyl)benzoate + H(+) = a 2-methoxy-6-(all-trans-polyprenyl)phenol + CO2 [RHEA:81179]
Member: 2-methoxy-6-polyprenylphenol 4-hydroxylase (EC 1.14.15.46); 4-hydroxy-3-polyprenylbenzoate 5-hydroxylase (EC 1.14.15.45). Genes: COQ6 (A0A3B5LKY6)
  a 2-methoxy-6-(all-trans-polyprenyl)phenol + 2 reduced [2Fe-2S]-[ferredoxin] + O2 + 2 H(+) = a 2-methoxy-6-(all-trans-polyprenyl)benzene-1,4-diol + 2 oxidized [2Fe-2S]-[ferredoxin] + H2O [RHEA:81183]
  a 4-hydroxy-3-(all-trans-polyprenyl)benzoate + 2 reduced [2Fe-2S]-[ferredoxin] + O2 + 2 H(+) = a 3,4-dihydroxy-5-(all-trans-polyprenyl)benzoate + 2 oxidized [2Fe-2S]-[ferredoxin] + H2O [RHEA:81195]
Other members. Genes: ENSXCOG00000020730.1 (A0A3B5MTR6)
